Pathway: Benzoate degradation - Mycolicibacterium aichiense
KEGG pathway maic00362
Organism: Mycolicibacterium aichiense (Prokaryotes > Bacteria > Actinomycetota > Mycolicibacterium)
Genes are placed on KEGG's reference pathway by orthology. The organism may not use every step.
Class: Metabolism > Xenobiotics biodegradation and metabolism

Reactions
  2-Hydroxycyclohexane-1-carbonyl-CoA => 2-Oxocyclohexane-1-carbonyl-CoA. 2-Hydroxycyclohexane-1-carbonyl-CoA + NAD+ <=> 2-Oxocyclohexane-1-carbonyl-CoA + NADH + H+ (R05582, EC 1.1.1.-). Catalysed by 2-hydroxycyclohexanecarboxyl-CoA dehydrogenase: MAIC_08620, MAIC_17820, MAIC_28570.
  2-Hydroxy-2,4-pentadienoate => 4-Hydroxy-2-oxopentanoate. 2-Hydroxy-2,4-pentadienoate + H2O <=> 4-Hydroxy-2-oxopentanoate (R02601, EC 4.2.1.80). Catalysed by 2-keto-4-pentenoate hydratase: MAIC_05740.
  4-Hydroxy-2-oxopentanoate => Acetaldehyde + Pyruvate. Acetaldehyde + Pyruvate <=> 4-Hydroxy-2-oxopentanoate (R00750, EC 4.1.3.39). Catalysed by 4-hydroxy 2-oxovalerate aldolase: bphI-2 (MAIC_05760), MAIC_22100.
  Acetaldehyde <=> Acetyl-CoA. Acetaldehyde + CoA + NAD+ <=> Acetyl-CoA + NADH + H+ (R00228, EC 1.2.1.10). Catalysed by acetaldehyde dehydrogenase: mhpF_1 (MAIC_05750), mhpF_2 (MAIC_22110).
  3-Oxoadipyl-CoA => Succinyl-CoA + Acetyl-CoA. Succinyl-CoA + Acetyl-CoA <=> CoA + 3-Oxoadipyl-CoA (R00829, EC 2.3.1.16). Catalysed by acetyl-CoA acyltransferase: MAIC_07560, MAIC_22710, ltp1_1 (MAIC_27450), MAIC_38560, MAIC_43400, ltp1_2 (MAIC_44540), MAIC_50650.
  2-Carboxy-2,5-dihydro-5-oxofuran-2-acetate <=> 2-Oxo-2,3-dihydrofuran-5-acetate. 2-Carboxy-2,5-dihydro-5-oxofuran-2-acetate <=> 2-Oxo-2,3-dihydrofuran-5-acetate + CO2 (R03470, EC 4.1.1.44). Catalysed by 4-carboxymuconolactone decarboxylase: MAIC_04360, pcaC_1 (MAIC_06550), pcaC_2 (MAIC_15030), pcaC_3 (MAIC_22000), MAIC_38600.
  3-Hydroxypimeloyl-CoA => 3-Oxopimeloyl-CoA. 3-Hydroxypimeloyl-CoA + NAD+ <=> 3-Oxopimeloyl-CoA + NADH + H+ (R05305, EC 1.1.1.35). Catalysed by 3-hydroxyacyl-CoA dehydrogenase / enoyl-CoA hydratase / 3-hydroxybutyryl-CoA epimerase: fadB (MAIC_08100).
  3-Oxopimeloyl-CoA => Glutaryl-CoA. 3-Oxopimeloyl-CoA + CoA <=> Glutaryl-CoA + Acetyl-CoA (R05586, EC 2.3.1.16). Catalysed by acetyl-CoA acyltransferase: MAIC_07560, MAIC_22710, ltp1_1, MAIC_38560, MAIC_43400, ltp1_2, MAIC_50650.
  Glutaryl-CoA => Crotonoyl-CoA. Glutaryl-CoA + Electron-transferring flavoprotein <=> Crotonoyl-CoA + Reduced electron-transferring flavoprotein + CO2 (R02488, EC 1.3.8.6). Catalysed by glutaryl-CoA dehydrogenase: MAIC_52460.
  Crotonoyl-CoA => (S)-3-Hydroxybutanoyl-CoA. (S)-3-Hydroxybutanoyl-CoA <=> Crotonoyl-CoA + H2O (R03026, EC 4.2.1.17). Catalysed by enoyl-CoA hydratase: echA8 (MAIC_44260), MAIC_37070, MAIC_24270, echA17 (MAIC_17160); 3-hydroxyacyl-CoA dehydrogenase / enoyl-CoA hydratase / 3-hydroxybutyryl-CoA epimerase: fadB.
  (S)-3-Hydroxybutanoyl-CoA => Acetoacetyl-CoA. (S)-3-Hydroxybutanoyl-CoA + NADP+ <=> Acetoacetyl-CoA + NADPH + H+ (R01976, EC 1.1.1.157). Catalysed by 3-hydroxybutyryl-CoA dehydrogenase: fadB2 (MAIC_49100).
  Acetoacetyl-CoA => Acetyl-CoA. 2 Acetyl-CoA <=> CoA + Acetoacetyl-CoA (R00238, EC 2.3.1.16, 2.3.1.9). Catalysed by acetyl-CoA C-acetyltransferase: MAIC_07560, fadA6 (MAIC_05330), MAIC_05620, MAIC_05900, MAIC_07450, MAIC_07690, fadA (MAIC_08090), MAIC_09010, MAIC_09450, MAIC_12250, MAIC_29250, MAIC_38130, MAIC_38300, MAIC_39200, MAIC_41130, MAIC_44220, MAIC_52990; acetyl-CoA acyltransferase: MAIC_07560, MAIC_22710, ltp1_1, MAIC_38560, MAIC_43400, ltp1_2, MAIC_50650.
